One subsystem of AGORA2 Campylobacter concisus UNSWCD, a genome-scale metabolic model of Campylobacter concisus UNSWCD, version 2.01: 5 reactions and 6 genes.

reaction | equation | compartment | EC | gene rule | PMID
1-Phosphatidyl-1D-Myo-Inositol-3, 4-Bisphosphate 4-Phosphohydrolase | H2O + 1-phosphatidyl-1D-myo-inositol 3,4-bisphosphate(5-) -> 1-phosphatidyl-1D-myo-inositol 3-phosphate(3-) + phosphate | cytosol | 3.1.3.66 | UNSWCD_RS04645 | -
Inositol-1, 4, 5-Trisphosphate 3-Kinase | ATP + 1D-myo-inositol 1,4,5-trisphosphate(6-) -> ADP + H+ + 1D-myo-inositol 1,3,4,5-tetrakisphosphate(8-) | cytosol | - | UNSWCD_RS08385 or WP_002942712.1 | -
Inositol-3, 4-Bisphosphate 4-Phosphatase | H2O + 1D-myo-Inositol 3,4-bisphosphate -> 1D-myo-inositol 3-phosphate(2-) + phosphate | cytosol | 3.1.3.66 | UNSWCD_RS04645 | -
myo-Inositol-hexakisphosphate 6-phosphohydrolase | H2O + myo-inositol hexakisphosphate(12-) <-> myo-inositol 1,3,4,5,6-pentakisphosphate(10-) + phosphate | cytosol | - | UNSWCD_RS02605 or UNSWCD_RS09170 | -
ATP:1-phosphatidyl-1D-myo-inositol-4-phosphate 5-phosphotransferase | ATP + 1-phosphatidyl-1D-myo-inositol 4-phosphate(3-) <-> ADP + H+ + phosphatidylinositol 4,5-bisphosphate | cytosol | - | WP_004317684.1 | -

Subsystem: Inositol phosphate metabolism